Iron-sulfur cluster biosynthesis in Acidiferrobacter thiooxydans

Class: Cofactor biosynthesis. Proteins placed by automatic annotation (unreviewed entries).

Member: cysteine desulfurase (EC 2.8.1.7). Genes: iscS (C4900_05320, A0A1C2FYL4)
  (sulfur carrier)-H + L-cysteine = (sulfur carrier)-SH + L-alanine [RHEA:43892]
